A KEGG organism pathway
Organism: Variibacter gotjawalensis (Prokaryotes > Bacteria > Alphaproteobacteria > Variibacter)
Derived from the reference map by orthology, which does not show that the pathway is active here.

[Reactions]
* Octaketide bicyclic intermediate => (S)-Chiral alcohol. Octaketide bicyclic intermediate + NADPH + H+ <=> (S)-Chiral alcohol + NADP+ (R09306, EC 1.1.1.-). Catalysed by ketoreductase RED1: lcdH_3 (GJW-30_1_03969).
* (S)-Chiral alcohol <=> (S)-Hemiketal (R09307). Catalysed by ketoreductase RED1: lcdH_3.
* (S)-Hemiketal => (S)-DNPA. (S)-Hemiketal <=> (S)-DNPA + H2O (R09308, EC 4.2.1.-). Catalysed by ketoreductase RED1: lcdH_3.

This pathway is Biosynthesis of type II polyketide products - Variibacter gotjawalensis.
KEGG pathway vgo01057
Class: Metabolism > Metabolism of terpenoids and polyketides
